Organism: Nocardioides humilatus. Proteins placed by automatic annotation (unreviewed entries).

Sub-pathway: IMP from 5-formamido-1-(5-phospho-D-ribosyl)imidazole-4-carboxamide
Step 1 of 1: IMP cyclohydrolase (EC 3.5.4.10); phosphoribosylaminoimidazolecarboxamide formyltransferase (EC 2.1.2.3). Genes: purH (F0U44_02430, A0A5B1LM71)
  IMP + H2O = 5-formamido-1-(5-phospho-D-ribosyl)imidazole-4-carboxamide [RHEA:18445]
  (6R)-10-formyltetrahydrofolate + 5-amino-1-(5-phospho-beta-D-ribosyl)imidazole-4-carboxamide = 5-formamido-1-(5-phospho-D-ribosyl)imidazole-4-carboxamide + (6S)-5,6,7,8-tetrahydrofolate [RHEA:22192]

Sub-pathway: N(1)-(5-phospho-D-ribosyl)glycinamide from 5-phospho-alpha-D-ribose 1-diphosphate
Step 1 of 2: amidophosphoribosyltransferase (EC 2.4.2.14). Genes: purF (F0U44_04385, A0A5B1LN19)
  5-phospho-beta-D-ribosylamine + L-glutamate + diphosphate = 5-phospho-alpha-D-ribose 1-diphosphate + L-glutamine + H2O [RHEA:14905]
Step 2 of 2: phosphoribosylamine--glycine ligase (EC 6.3.4.13). Genes: purD (F0U44_04600, A0A5B1LPJ2)
  5-phospho-beta-D-ribosylamine + glycine + ATP = N(1)-(5-phospho-beta-D-ribosyl)glycinamide + ADP + phosphate + H(+) [RHEA:17453]

Sub-pathway: N(2)-formyl-N(1)-(5-phospho-D-ribosyl)glycinamide from N(1)-(5-phospho-D-ribosyl)glycinamide (10-formyl THF route)
Step 1 of 1: phosphoribosylglycinamide formyltransferase 1 (EC 2.1.2.2). Genes: purN (F0U44_02435, A0A5B1LNH5)
  N(1)-(5-phospho-beta-D-ribosyl)glycinamide + (6R)-10-formyltetrahydrofolate = N(2)-formyl-N(1)-(5-phospho-beta-D-ribosyl)glycinamide + (6S)-5,6,7,8-tetrahydrofolate + H(+) [RHEA:15053]

Sub-pathway: 5-amino-1-(5-phospho-D-ribosyl)imidazole from N(2)-formyl-N(1)-(5-phospho-D-ribosyl)glycinamide
Step 1 of 2: phosphoribosylformylglycinamidine synthase (EC 6.3.5.3). Genes: purL (F0U44_04420, A0A5B1LM37), purS (F0U44_04550, A0A5B1LP61)
  N(2)-formyl-N(1)-(5-phospho-beta-D-ribosyl)glycinamide + L-glutamine + ATP + H2O = 2-formamido-N(1)-(5-O-phospho-beta-D-ribosyl)acetamidine + L-glutamate + ADP + phosphate + H(+) [RHEA:17129]
Step 1 of 2: phosphoribosylformylglycinamidine synthase (EC 6.3.5.3); glutaminase (EC 3.5.1.2). Genes: purQ (F0U44_04545, A0A5B1LPI3)
  N(2)-formyl-N(1)-(5-phospho-beta-D-ribosyl)glycinamide + L-glutamine + ATP + H2O = 2-formamido-N(1)-(5-O-phospho-beta-D-ribosyl)acetamidine + L-glutamate + ADP + phosphate + H(+) [RHEA:17129]
  L-glutamine + H2O = L-glutamate + NH4(+) [RHEA:15889]
Step 2 of 2: phosphoribosylformylglycinamidine cyclo-ligase (EC 6.3.3.1). Genes: purM (F0U44_04380, A0A5B1LLC2)
  2-formamido-N(1)-(5-O-phospho-beta-D-ribosyl)acetamidine + ATP = 5-amino-1-(5-phospho-beta-D-ribosyl)imidazole + ADP + phosphate + H(+) [RHEA:23032]

Sub-pathway: 5-amino-1-(5-phospho-D-ribosyl)imidazole-4-carboxylate from 5-amino-1-(5-phospho-D-ribosyl)imidazole (N5-CAIR route)
Step 1 of 2: 5-(carboxyamino)imidazole ribonucleotide synthase (EC 6.3.4.18). Genes: purK (F0U44_01900, A0A5B1LMR2)
  5-amino-1-(5-phospho-beta-D-ribosyl)imidazole + hydrogencarbonate + ATP = 5-carboxyamino-1-(5-phospho-D-ribosyl)imidazole + ADP + phosphate + 2 H(+) [RHEA:19317]
Step 2 of 2: 5-(carboxyamino)imidazole ribonucleotide mutase (EC 5.4.99.18). Genes: purE (F0U44_01870, A0A5B1LKU9)
  5-carboxyamino-1-(5-phospho-D-ribosyl)imidazole + H(+) = 5-amino-1-(5-phospho-D-ribosyl)imidazole-4-carboxylate [RHEA:13193]

Sub-pathway: 5-amino-1-(5-phospho-D-ribosyl)imidazole-4-carboxamide from 5-amino-1-(5-phospho-D-ribosyl)imidazole-4-carboxylate
Step 1 of 2: phosphoribosylaminoimidazolesuccinocarboxamide synthase (EC 6.3.2.6). Genes: purC (F0U44_04555, A0A5B1LR61)
  5-amino-1-(5-phospho-D-ribosyl)imidazole-4-carboxylate + L-aspartate + ATP = (2S)-2-[5-amino-1-(5-phospho-beta-D-ribosyl)imidazole-4-carboxamido]succinate + ADP + phosphate + 2 H(+) [RHEA:22628]
Step 2 of 2: adenylosuccinate lyase (EC 4.3.2.2). Genes: F0U44_04590 (A0A5B1LPS6)
  (2S)-2-[5-amino-1-(5-phospho-beta-D-ribosyl)imidazole-4-carboxamido]succinate = 5-amino-1-(5-phospho-beta-D-ribosyl)imidazole-4-carboxamide + fumarate [RHEA:23920]
  N(6)-(1,2-dicarboxyethyl)-AMP = fumarate + AMP [RHEA:16853]

Pathway: IMP biosynthesis via de novo pathway (purine metabolism) in Nocardioides humilatus.
